Organism: Gottschalkia purinilytica. Proteins placed by automatic annotation (unreviewed entries).

Sub-pathway: acetyl-CoA from acetate
Step 1 of 2: acetate kinase (EC 2.7.2.1). Genes: ackA (CLPU_5c00740, A0A0L0WBF7)
  acetate + ATP = acetyl phosphate + ADP [RHEA:11352]

Pathway: acetyl-CoA biosynthesis (metabolic intermediate biosynthesis) in Gottschalkia purinilytica.
